A KEGG organism pathway
Organism: Salinibacterium sp. dk2585 (Prokaryotes > Bacteria > Actinomycetota > Salinibacterium)
Derived from the reference map by orthology, which does not show that the pathway is active here.

Reaction sequence 1 (genes listed for only part of it):
(1) Pyruvate => (R)-2-Methylmalate. Reaction R07399. No gene is listed for this step.
(2) (R)-2-Methylmalate <=> 2-Methylmaleate. (R)-2-Methylmalate <=> 2-Methylmaleate + H2O (R03896, EC 4.2.1.35). Catalysed by 3-isopropylmalate/(R)-2-methylmalate dehydratase large subunit: leuC (FVA74_01710); 3-isopropylmalate/(R)-2-methylmalate dehydratase small subunit: leuD (FVA74_01715), leuD (FVA74_04630).
(3) 2-Methylmaleate <=> D-erythro-3-Methylmalate. 2-Methylmaleate + H2O <=> D-erythro-3-Methylmalate (R03898, EC 4.2.1.35). Catalysed by 3-isopropylmalate/(R)-2-methylmalate dehydratase large subunit: leuC; 3-isopropylmalate/(R)-2-methylmalate dehydratase small subunit: leuD.
(4) D-erythro-3-Methylmalate <=> 2-Oxobutanoate. 2-Oxobutanoate + CO2 + NADH + H+ <=> D-erythro-3-Methylmalate + NAD+ (R00994, EC 1.1.1.85). Catalysed by 3-isopropylmalate dehydrogenase: FVA74_04480.

Further reactions:
- Pyruvate => (S)-2-Acetolactate. (S)-2-Acetolactate + CO2 <=> 2 Pyruvate (R00226, EC 2.2.1.6). Catalysed by acetolactate synthase I/II/III large subunit: FVA74_04420; acetolactate synthase I/III small subunit: ilvN (FVA74_04425).
- Itaconate <=> Itaconyl-CoA. ATP + Itaconate + CoA <=> ADP + Orthophosphate + Itaconyl-CoA (R02404, EC 6.2.1.5). Catalysed by succinyl-CoA synthetase alpha subunit: sucD (FVA74_12330); succinyl-CoA synthetase beta subunit: sucC (FVA74_12335).
- Itaconyl-CoA <=> Itaconate. Succinyl-CoA + Itaconate <=> Succinate + Itaconyl-CoA (R02407, EC 2.8.3.-). Catalysed by itaconate CoA-transferase: FVA74_01340.
- (S)-2-Methylmalate <=> (3S)-Citramalyl-CoA. Succinyl-CoA + (S)-2-Methylmalate <=> Succinate + (3S)-Citramalyl-CoA (R03154, EC 2.8.3.22). Catalysed by itaconate CoA-transferase: FVA74_01340.

This pathway is C5-Branched dibasic acid metabolism - Salinibacterium sp. dk2585.
KEGG pathway sald00660
Class: Metabolism > Carbohydrate metabolism
